Organism: Microbacterium sediminis. Proteins placed by automatic annotation (unreviewed entries).

Sub-pathway: XMP from IMP
Step 1 of 1: IMP dehydrogenase (EC 1.1.1.205). Genes: guaB (A7J15_03325, A0A1B9NDA8)
  IMP + NAD(+) + H2O = XMP + NADH + H(+) [RHEA:11708]

Pathway: XMP biosynthesis via de novo pathway (purine metabolism) in Microbacterium sediminis.
